Target: Pik3c2a
Organism: Rattus norvegicus (translated from human by orthology)
Identifier: D3ZTF6

Regulation collected from pathway and interaction resources:
1. Phosphorylation at Ser261 by Cdk1 [HPRD, KEA, PhosphoSite, SIGNOR, phosphoELM; PMID 12719431]